Pantothenate and CoA biosynthesis - Phreatobacter stygius
KEGG pathway pstg00770
Organism: Phreatobacter stygius (Prokaryotes > Bacteria > Alphaproteobacteria > Phreatobacter)
Projected from a reference pathway through KEGG orthologs, so not all of it need apply to this organism.
Class: Metabolism > Metabolism of cofactors and vitamins

Coenzyme A biosynthesis, pantothenate => CoA (module M00120, complete in this genome):
1. Pantothenate => D-4'-Phosphopantothenate. ATP + Pantothenate <=> ADP + D-4'-Phosphopantothenate (R03018, EC 2.7.1.33). Catalysed by type I pantothenate kinase: E8M01_14010.
2. D-4'-Phosphopantothenate => (R)-4'-Phosphopantothenoyl-L-cysteine. CTP + D-4'-Phosphopantothenate + L-Cysteine <=> CMP + Diphosphate + (R)-4'-Phosphopantothenoyl-L-cysteine (R04231, EC 6.3.2.5). Catalysed by phosphopantothenoylcysteine decarboxylase / phosphopantothenate---cysteine ligase: coaBC (E8M01_14945).
3. (R)-4'-Phosphopantothenoyl-L-cysteine => Pantetheine 4'-phosphate. (R)-4'-Phosphopantothenoyl-L-cysteine <=> Pantetheine 4'-phosphate + CO2 (R03269, EC 4.1.1.36). Catalysed by phosphopantothenoylcysteine decarboxylase / phosphopantothenate---cysteine ligase: coaBC.
4. Pantetheine 4'-phosphate <=> Dephospho-CoA. ATP + Pantetheine 4'-phosphate <=> Diphosphate + Dephospho-CoA (R03035, EC 2.7.7.3). Catalysed by pantetheine-phosphate adenylyltransferase: coaD (E8M01_33520).
5. Dephospho-CoA => CoA. ATP + Dephospho-CoA <=> ADP + CoA (R00130, EC 2.7.1.24). Catalysed by dephospho-CoA kinase: E8M01_12280.

Pantothenate biosynthesis, valine/L-aspartate => pantothenate (module M00119, partly present):
1. L-Valine <=> 3-Methyl-2-oxobutanoic acid. L-Valine + 2-Oxoglutarate <=> 3-Methyl-2-oxobutanoic acid + L-Glutamate (R01214, EC 2.6.1.42). Catalysed by branched-chain amino acid aminotransferase: E8M01_05300, E8M01_21130.
2. 3-Methyl-2-oxobutanoic acid => 2-Dehydropantoate. 5,10-Methylenetetrahydrofolate + 3-Methyl-2-oxobutanoic acid + H2O <=> Tetrahydrofolate + 2-Dehydropantoate (R01226, EC 2.1.2.11). Catalysed by 3-methyl-2-oxobutanoate hydroxymethyltransferase: panB (E8M01_21670).
3. 2-Dehydropantoate <=> (R)-Pantoate. (R)-Pantoate + NADP+ <=> 2-Dehydropantoate + NADPH + H+ (R02472, EC 1.1.1.169). Catalysed by 2-dehydropantoate 2-reductase: E8M01_09450, E8M01_11820, panE (E8M01_14580), E8M01_16165, E8M01_19735.
4. New starting compound: L-Aspartate => beta-Alanine. Reaction R00489. No gene is listed for this step.
5. (R)-Pantoate + beta-Alanine => Pantothenate. ATP + (R)-Pantoate + beta-Alanine <=> AMP + Diphosphate + Pantothenate (R02473, EC 6.3.2.1). Catalysed by pantoate--beta-alanine ligase: E8M01_34640.

Further reactions:
3-Aminopropanal => beta-Alanine. 3-Aminopropanal + NAD+ + H2O <=> beta-Alanine + NADH + H+ (R00904, EC 1.2.1.3). Catalysed by aldehyde dehydrogenase (NAD+): E8M01_03920, E8M01_20145, E8M01_24230, E8M01_32790.
Pantetheine 4'-phosphate <=> Dephospho-CoA. Dephospho-CoA + H2O <=> Pantetheine 4'-phosphate + AMP (R03036, EC 3.6.1.9). Catalysed by nucleoside triphosphate diphosphatase: mazG (E8M01_31505).
CoA + Apo-[acyl-carrier protein] => Acyl-carrier protein + Adenosine 3',5'-bisphosphate. CoA + Apo-[acyl-carrier protein] <=> Adenosine 3',5'-bisphosphate + Acyl-carrier protein (R01625, EC 2.7.8.7). Catalysed by holo-[acyl-carrier protein] synthase: E8M01_30035.
Pyruvate => (S)-2-Acetolactate. (S)-2-Acetolactate + CO2 <=> 2 Pyruvate (R00226, EC 2.2.1.6). Catalysed by acetolactate synthase I/II/III large subunit: E8M01_08255, E8M01_10305, E8M01_15250, E8M01_18225, E8M01_18905, E8M01_19915, E8M01_20495, E8M01_22440, E8M01_24740, E8M01_31340; acetolactate synthase I/III small subunit: ilvN (E8M01_18900).
(S)-2-Acetolactate => (R)-2,3-Dihydroxy-3-methylbutanoate. (R)-2,3-Dihydroxy-3-methylbutanoate + NADP+ <=> (S)-2-Acetolactate + NADPH + H+ (R04439, EC 1.1.1.86). Catalysed by ketol-acid reductoisomerase: ilvC (E8M01_18890).
(R)-2,3-Dihydroxy-3-methylbutanoate => 3-Methyl-2-oxobutanoic acid. (R)-2,3-Dihydroxy-3-methylbutanoate <=> 3-Methyl-2-oxobutanoic acid + H2O (R04441, EC 4.2.1.9). Catalysed by dihydroxy-acid dehydratase: ilvD (E8M01_06415), ilvD (E8M01_33965).
5,6-Dihydrouracil => 3-Ureidopropionate. 5,6-Dihydrouracil + H2O <=> 3-Ureidopropionate (R02269, EC 3.5.2.2). Catalysed by dihydropyrimidinase: hydA (E8M01_05675), hydA (E8M01_16015).
3-Ureidopropionate => beta-Alanine. 3-Ureidopropionate + H2O <=> beta-Alanine + CO2 + Ammonia (R00905, EC 3.5.1.6). Catalysed by beta-ureidopropionase / N-carbamoyl-L-amino-acid hydrolase: E8M01_01025, E8M01_08695, E8M01_25885, E8M01_26440, E8M01_27310.
Pantetheine => Pantetheine 4'-phosphate. ATP + Pantetheine <=> ADP + Pantetheine 4'-phosphate (R02971, EC 2.7.1.33). Catalysed by type I pantothenate kinase: E8M01_14010.
N-((R)-Pantothenoyl)-L-cysteine => (R)-4'-Phosphopantothenoyl-L-cysteine. ATP + N-((R)-Pantothenoyl)-L-cysteine <=> ADP + (R)-4'-Phosphopantothenoyl-L-cysteine (R04391, EC 2.7.1.33). Catalysed by type I pantothenate kinase: E8M01_14010.

Modules complete in this genome:
Valine/isoleucine biosynthesis, pyruvate => valine / 2-oxobutanoate => isoleucine (M00019)
Coenzyme A biosynthesis, pantothenate => CoA (M00120)
